UDP-alpha-D-glucuronate biosynthesis in Salinivirga cyanobacteriivorans

Class: Nucleotide-sugar biosynthesis. Proteins placed by automatic annotation (unreviewed entries).

Sub-pathway: UDP-alpha-D-glucuronate from UDP-alpha-D-glucose
Step 1 of 1: UDP-glucose 6-dehydrogenase (EC 1.1.1.22). Genes: tuaD (L21SP5_02927, A0A0S2I294)
  UDP-alpha-D-glucose + 2 NAD(+) + H2O = UDP-alpha-D-glucuronate + 2 NADH + 3 H(+) [RHEA:23596]
